CDP-diacylglycerol biosynthesis in Streptomyces griseoruber

Class: Phospholipid metabolism. Proteins placed by automatic annotation (unreviewed entries).

Sub-pathway: CDP-diacylglycerol from sn-glycerol 3-phosphate
Step 3 of 3: phosphatidate cytidylyltransferase (EC 2.7.7.41). Genes: AQJ64_28415 (A0A101SSZ6)
  a 1,2-diacyl-sn-glycero-3-phosphate + CTP + H(+) = a CDP-1,2-diacyl-sn-glycerol + diphosphate [RHEA:16229]
